KBase model GCF_001078055.1: Purine metabolism
Organism: Rufibacter radiotolerans
54 reactions and 36 genes.
The model file names no subsystems; reactions are grouped by the subsystem or pathway that their identifiers have in BiGG, VMH, KEGG or MetaCyc, so a group may be only a fragment of its pathway.

reaction | equation | compartment | EC | gene rule | PMID
rxn00242_c0: guanosine-3',5'-bis(diphosphate) 3'-diphosphohydrolase | H2O + Guanosine 3',5'-bis(diphosphate) => PPi + GDP | cytosol | 3.1.7.2 | TH63_RS11235 | -
rxn00097_c0: ATP:AMP phosphotransferase | ATP + AMP + H+ <=> 2 ADP | cytosol | 2.7.4.3 | TH63_RS02875 | -
rxn00131_c0: AMP phosphoribohydrolase | H2O + AMP <=> ribose-5-phosphate + Adenine | cytosol | 3.2.2.4 | TH63_RS08640 | -
rxn00926_c0: Adenine aminohydrolase | H2O + H+ + Adenine => NH3 + HYXN | cytosol | 3.5.4.2 | TH63_RS14300 | -
rxn00836_c0: IMP:diphosphate phospho-D-ribosyltransferase | PRPP + HYXN => PPi + H+ + IMP | cytosol | 2.4.2.8 | TH63_RS02870 | -
rxn00838_c0: IMP:L-aspartate ligase (GDP-forming) | GTP + L-Aspartate + IMP => Phosphate + GDP + 2 H+ + Adenylosuccinate | cytosol | 6.3.4.4 | TH63_RS11215 | -
rxn00800_c0: N6-(1,2-dicarboxyethyl)AMP AMP-lyase (fumarate-forming) | Adenylosuccinate <=> AMP + Fumarate | cytosol | 4.3.2.2 | TH63_RS11180 | -
rxn03136_c0: 1-(5'-Phosphoribosyl)-5-amino-4-(N-succinocarboxamide)-imidazole AMP-lyase | SAICAR <=> H+ + Fumarate + AICAR | cytosol | 4.3.2.2 | TH63_RS11180 | -
rxn03137_c0: 10-Formyltetrahydrofolate:5'-phosphoribosyl-5-amino-4-imidazolecarboxamide formyltransferase | 10-Formyltetrahydrofolate + AICAR <=> Tetrahydrofolate + FAICAR | cytosol | 2.1.2.3 | TH63_RS14150 | -
rxn03004_c0: 10-Formyltetrahydrofolate:5'-phosphoribosylglycinamide formyltransferase | 10-Formyltetrahydrofolate + GAR <=> H+ + Tetrahydrofolate + N-Formyl-GAR | cytosol | 2.1.2.2 | TH63_RS14155 | -
rxn03084_c0: 5'-Phosphoribosylformylglycinamide:L-glutamine amido-ligase (ADP-forming) | H2O + ATP + L-Glutamine + N-Formyl-GAR => ADP + Phosphate + L-Glutamate + H+ + 5'-Phosphoribosylformylglycinamidine | cytosol | 6.3.5.3 | TH63_RS09115 | -
rxn02937_c0: 2-(Formamido)-N1-(5-phosphoribosyl)acetamidine cyclo-ligase (ADP-forming) | ATP + 5'-Phosphoribosylformylglycinamidine <=> ADP + Phosphate + H+ + AIR | cytosol | 6.3.3.1 | TH63_RS17270 | -
rxn00832_c0: IMP 1,2-hydrolase (decyclizing) | H2O + IMP <=> FAICAR | cytosol | 2.1.2.3, 3.5.4.10 | TH63_RS14150 | -
rxn00831_c0: Inosine 5'-monophosphate phosphohydrolase | H2O + IMP => Phosphate + Inosine | cytosol | 3.1.3.5, 3.1.3.99 | TH63_RS12445 and TH63_RS07500 and TH63_RS12440 | -
rxn01358_c0: inosine:phosphate alpha-D-ribosyltransferase | Phosphate + Inosine <=> HYXN + Ribose 1-phosphate | cytosol | 2.4.2.1, 2.4.2.15 | TH63_RS11005 and TH63_RS13095 | -
rxn01297_c0: hypoxanthine:NAD+ oxidoreductase | H2O + NAD + HYXN <=> NADH + H+ + XAN | cytosol | 1.17.1.4 | TH63_RS00825 | -
rxn01522_c0: xanthine:NAD+ oxidoreductase | H2O + NAD + XAN => NADH + H+ + Urate | cytosol | 1.1.1.204, 1.17.1.4 | TH63_RS00825 | -
rxn01544_c0: XMP:pyrophosphate phosphoribosyltransferase | PRPP + XAN => PPi + H+ + XMP | cytosol | 2.4.2.22, 2.4.2.8 | TH63_RS02870 | -
rxn00917_c0: Xanthosine-5'-phosphate:L-glutamine amido-ligase (AMP-forming) | H2O + ATP + L-Glutamine + XMP => PPi + AMP + L-Glutamate + 3 H+ + GMP | cytosol | 6.3.5.2 | TH63_RS05705 | -
rxn00913_c0: Guanosine 5'-monophosphate phosphohydrolase | H2O + GMP => Phosphate + Guanosine | cytosol | 3.1.3.5 | TH63_RS12445 and TH63_RS07500 and TH63_RS12440 | -
rxn01548_c0: guanosine:phosphate alpha-D-ribosyltransferase | Phosphate + Guanosine <=> Guanine + Ribose 1-phosphate | cytosol | 2.4.2.1, 2.4.2.15 | TH63_RS11005 and TH63_RS13095 | -
rxn00915_c0: GMP:diphosphate 5-phospho-alpha-D-ribosyltransferase | PRPP + Guanine => PPi + H+ + GMP | cytosol | 2.4.2.22, 2.4.2.7, 2.4.2.8 | TH63_RS02870 | -
rxn00239_c0: ATP:GMP phosphotransferase | ATP + H+ + GMP <=> ADP + GDP | cytosol | 2.7.4.8 | TH63_RS00975 | -
rxn01446_c0: Deoxyguanosine:orthophosphate ribosyltransferase | Phosphate + Deoxyguanosine <=> Guanine + deoxyribose-1-phosphate | cytosol | 2.4.2.1, 2.4.2.4 | TH63_RS11005 and TH63_RS13095 | -
rxn01225_c0: Guanine aminohydrolase | H2O + H+ + Guanine => NH3 + XAN | cytosol | 3.5.4.3 | TH63_RS05780 | -
rxn01649_c0: Xanthosine:orthophosphate ribosyltransferase | Phosphate + Xanthosine <=> XAN + Ribose 1-phosphate | cytosol | 2.4.2.-, 2.4.2.1 | TH63_RS11005 and TH63_RS13095 | -
rxn01138_c0: Adenosine:phosphate alpha-D-ribosyltransferase | Phosphate + Adenosine <=> Adenine + Ribose 1-phosphate | cytosol | 2.4.2.1 | TH63_RS11005 and TH63_RS13095 | -
rxn01859_c0: Deoxyadenosine:orthophosphate ribosyltransferase | Phosphate + Deoxyadenosine <=> Adenine + deoxyribose-1-phosphate | cytosol | 2.4.2.1 | TH63_RS11005 and TH63_RS13095 | -
rxn01985_c0: Deoxyinosine:orthophosphate ribosyltransferase | Phosphate + Deoxyinosine <=> HYXN + deoxyribose-1-phosphate | cytosol | 2.4.2.1, 2.4.2.4 | TH63_RS11005 and TH63_RS13095 | -
rxn01961_c0: Xanthosine 5'-phosphate phosphohydrolase | H2O + XMP => Phosphate + Xanthosine | cytosol | 3.1.3.5 | TH63_RS12445 and TH63_RS07500 and TH63_RS12440 | -
rxn00834_c0: IMP:NAD+ oxidoreductase | H2O + NAD + IMP <=> NADH + H+ + XMP | cytosol | 1.1.1.205 | TH63_RS01540 | -
rxn02938_c0: 1-(5-Phospho-D-ribosyl)-5-amino-4-imidazolecarboxylate carboxy-lyase | H+ + 5'-Phosphoribosyl-4-carboxy-5-aminoimidazole => CO2 + AIR | cytosol | 4.1.1.21 | (TH63_RS03200 and TH63_RS03205) or TH63_RS03200 or TH63_RS03205 | -
rxn04457_c0: rxn04457 | 5-Hydroxy-2-oxo-4-ureido-2,5-dihydro-1H-imidazole-5-carboxylate => CO2 + (R)-Allantoin | cytosol | - | - | -
rxn00790_c0: 5-phosphoribosylamine:diphosphate phospho-alpha-D-ribosyltransferase (glutamate-amidating) | H2O + L-Glutamine + PRPP => PPi + L-Glutamate + H+ + 5-Phosphoribosylamine | cytosol | 2.4.2.14 | TH63_RS03420 | -
rxn02895_c0: 5-Phospho-D-ribosylamine:glycine ligase (ADP-forming) | ATP + Glycine + 5-Phosphoribosylamine => ADP + Phosphate + H+ + GAR | cytosol | 6.3.4.13 | TH63_RS02510 | -
rxn00237_c0: ATP:GDP phosphotransferase | ATP + GDP <=> ADP + GTP | cytosol | 2.7.4.6 | TH63_RS00580 | -
rxn00132_c0: Adenosine 5'-monophosphate phosphohydrolase | H2O + AMP => Phosphate + Adenosine | cytosol | 3.1.3.5 | TH63_RS12445 and TH63_RS07500 and TH63_RS12440 | -
rxn03147_c0: 1-(5-Phosphoribosyl)-5-amino-4-carboxyimidazole:L-aspartate ligase (ADP-forming) | ATP + L-Aspartate + 5'-Phosphoribosyl-4-carboxy-5-aminoimidazole => ADP + Phosphate + H+ + SAICAR | cytosol | 6.3.2.6 | TH63_RS09590 | -
rxn00515_c0: ATP:IDP phosphotransferase | ATP + IDP <=> ADP + ITP | cytosol | 2.7.4.6 | TH63_RS00580 | -
rxn00775_c0: ADPribose ribophosphohydrolase | H2O + ADPribose => AMP + 2 H+ + ribose-5-phosphate | cytosol | 3.6.1.-, 3.6.1.13, 3.6.1.21 | TH63_RS12300 | -
rxn05231_c0: 2'-Deoxyadenosine 5'-diphosphate:oxidized-thioredoxin 2'-oxidoreductase | ADP + trdrd => H2O + dADP + trdox | cytosol | 1.17.4.1 | TH63_RS18600 or TH63_RS18605 | -
rxn01127_c0: ATP:dAMP phosphotransferase | ATP + H+ + dAMP <=> ADP + dADP | cytosol | 2.7.4.11, 2.7.4.3 | TH63_RS02875 | -
rxn00839_c0: ATP:dADP phosphotransferase | ATP + dADP <=> ADP + dATP | cytosol | 2.7.4.6 | TH63_RS00580 | -
rxn00379_c0: ATP:sulfate adenylyltransferase | ATP + Sulfate <=> PPi + APS | cytosol | 2.7.7.4 | TH63_RS14050 or TH63_RS14045 | -
rxn00303_c0: ATP:GTP 3'-diphosphotransferase | ATP + GTP <=> AMP + 2 H+ + Guanosine 5'-triphosphate,3'-diphosphate | cytosol | 2.7.6.5 | TH63_RS11235 | -
rxn00065_c0: ATP diphosphate-lyase (cyclizing; 3',5'-cyclic-AMP-forming) | ATP => PPi + H+ + cAMP | cytosol | 4.6.1.1 | TH63_RS17140 or TH63_RS17140 | -
rxn05233_c0: 2'-Deoxyguanosine 5'-diphosphate:oxidized-thioredoxin 2'-oxidoreductase | GDP + trdrd => H2O + dGDP + trdox | cytosol | 1.17.4.1 | TH63_RS18600 or TH63_RS18605 | -
rxn01509_c0: ATP:(d)GMP phosphotransferase | ATP + H+ + dGMP <=> ADP + dGDP | cytosol | 2.7.4.12, 2.7.4.8 | TH63_RS00975 | -
rxn01353_c0: ATP:dGDP phosphotransferase | ATP + dGDP <=> ADP + dGTP | cytosol | 2.7.4.6 | TH63_RS00580 | -
rxn01352_c0: dGTP triphosphohydrolase | H2O + dGTP <=> Deoxyguanosine + Triphosphate | cytosol | 3.1.5.1 | TH63_RS13005 and TH63_RS18160 | -
rxn01444_c0: ATP:deoxyguanosine 5'-phosphotransferase | ATP + Deoxyguanosine <=> ADP + H+ + dGMP | cytosol | 2.7.1.113 | TH63_RS11585 | -
rxn01445_c0: 2'-Deoxyguanosine 5'-monophosphate phosphohydrolase | H2O + dGMP => Phosphate + Deoxyguanosine | cytosol | 3.1.3.5 | TH63_RS12445 and TH63_RS07500 and TH63_RS12440 | -
rxn01508_c0: ATP:deoxyadenosine 5'-phosphotransferase | ATP + Deoxyadenosine <=> ADP + H+ + dAMP | cytosol | 2.7.1.76 | TH63_RS11585 | -
rxn01507_c0: 2'-Deoxyadenosine 5'-monophosphate phosphohydrolase | H2O + dAMP => Phosphate + Deoxyadenosine | cytosol | 3.1.3.5 | TH63_RS12445 and TH63_RS07500 and TH63_RS12440 | -